Pathway: Cell cycle - yeast - Moniliophthora roreri
KEGG pathway mrr04111
Organism: Moniliophthora roreri (Eukaryotes > Fungi > Basidiomycetes > Agaricomycetes)
The steps and any description are KEGG's general ones. This genome's genes are matched to them by orthology.
Class: Cellular Processes > Cell growth and death

Mitotic cell cycle progression is accomplished through a reproducible sequence of events, DNA replication (S phase) and mitosis (M phase) separated temporally by gaps (G1 and G2 phases). G1, S, and G2 phases are collectively known as interphase. In yeast Cdc28 is the catalytic subunit of the cyclin-dependent kinase (CDK). At G1 phase Cdc28 associates with G1-cyclins Cln1 to Cln3, while B-type cyclins Clb1 to Clb6 regulate Cdc28 during S, G2, and M phases. Cln3/Cdc28 activity is required for cells to pass through 'start', the commitment point in G1. When Cln3/Cdc28 accumulates more than a certain threshold, SBF (Swi4/Swi6) and MBF (Mbp1/Swi6) are activated, promoting transcription of Cln1, Cln2, and other genes required for S-phase progression. Cln1 and Cln2 interacting with Cdc28 promote activation of B-type cyclin associated CDK, which drives DNA replication and entry into mitosis. Specifically, Cdc28 association with Clb2 and Clb1 promotes entry into mitosis. Cells suffering from DNA damage, spindle misorientation, or spindle assembly defect do not undergo the metaphase-anaphase transition for chromosome segregation and fail to exit from mitosis. The spindle assembly checkpoint activates Mad2, which in turn prevents chromosome segregation by inhibiting degradation of the securin Pds1. Moreover, Pds1 is phosphorylated and stabilized in response to DNA damage in a Chk1-dependent manner. The spindle checkpoint is also involved in the Cdc14 release from the nucleolus. Cdc14 dephosphorylates Swi5, Sic1, and Cdh1, leading to inhibition of Cdc28 and degradation of cyclin required for mitotic exit.

Interactions and regulation (reference wiring, genes placed by orthology)
- Moror_13980 [TTK] activates Moror_11975 [MAD1] by phosphorylation.
- Moror_11975 [MAD1] dissociates from the complex of Moror_17177 [MAD2] + Moror_3047 [CDC20]/Moror_14552 [CDC20].
- The complex of Moror_17177 [MAD2] + Moror_3047 [CDC20]/Moror_14552 [CDC20] activates the complex of Moror_17177 [MAD2] + Moror_3047 [CDC20]/Moror_14552 [CDC20] + Moror_5746 [BUB3].
- The complex of Moror_17177 [MAD2] + Moror_3047 [CDC20]/Moror_14552 [CDC20] + Moror_5746 [BUB3] inhibits the complex of Moror_10140 [APC1] group (Moror_10140 [APC1], Moror_3369 [APC2], Moror_6499 [APC3], Moror_13255 [APC4], Moror_415 [APC5], Moror_2861 [APC6], Moror_6331 [APC8], Moror_1227 [APC10], Moror_14822 [APC11]) + Moror_3047 [CDC20]/Moror_14552 [CDC20].
- The complex of Moror_10140 [APC1] group + Moror_3047 [CDC20]/Moror_14552 [CDC20] inhibits Moror_3029 [CDH1]/Moror_2681 [CDH1] by ubiquitination.
- Moror_1297 [HRAD1] binds Moror_2500 [HRAD17].
- Moror_12500 [MCM1] binds Moror_6850 [YOX1].
- Moror_7011 [SWI6] represses expression of Moror_6850 [YOX1].
- The complex of Moror_856 [SKP1] group (Moror_856 [SKP1], Moror_5545 [SKP1], Moror_13936 [CUL1], Moror_7592 [RBX1]) + Moror_2750 [CDC4]/Moror_2754 [CDC4]/Moror_16363 [CDC4] inhibits Moror_17736 [CDC6] by ubiquitination.
- Moror_17736 [CDC6] binds Moror_3416 [ORC1] group (Moror_3416 [ORC1], Moror_14214 [ORC3], Moror_7372 [ORC4], Moror_6274 [ORC5]).
- Moror_3416 [ORC1] group binds Moror_258 [MCM5] group (Moror_258 [MCM5], Moror_4887 [MCM7], Moror_14213 [MCM4], Moror_6382 [MCM2], Moror_12706 [MCM3], Moror_13875 [MCM6]).
- The complex of Moror_14348 [BUB1] + Moror_5746 [BUB3] activates Moror_3047 [CDC20]/Moror_14552 [CDC20] by phosphorylation.
- Moror_5746 [BUB3] activates the complex of Moror_17177 [MAD2] + Moror_3047 [CDC20]/Moror_14552 [CDC20] + Moror_5746 [BUB3].
- Moror_1425 [MRC1] activates Moror_13082 [RAD53].
- Moror_10554 [CDC28] activates Moror_7011 [SWI6] by phosphorylation.
- Moror_10554 [CDC28] acts indirectly on the complex of Moror_13180 [PHO85] + Moror_8832 [PCL1].
- Moror_10554 [CDC28] activates Moror_7011 [SWI6] by phosphorylation.
- Moror_10554 [CDC28] activates Moror_17736 [CDC6] by phosphorylation.
- Moror_6497 [MIH1] activates Moror_10554 [CDC28] by dephosphorylation.
- Moror_8373 [CKS1] binds Moror_10554 [CDC28].
- Moror_3206 [ESP1] inhibits the complex of Moror_14847 [SMC3] + Moror_9374 [SMC1] + Moror_6897 [SCC1] + Moror_14183 [STAG1_2].
- Moror_16349 [BUB2] inhibits Moror_10134 [TEM1].
- Moror_1417 [PHO81] inhibits Moror_13180 [PHO85].
- Moror_1417 [PHO81] is linked to Orthophosphate (relation type not given).
- Moror_9110 [CDC45] binds Moror_258 [MCM5] group.
- The complex of Moror_9019 [DBF4] + Moror_12791 [CDC7] activates Moror_258 [MCM5] group by phosphorylation.
- The complex of Moror_856 [SKP1] group + Moror_11831 [MET30] inhibits Moror_6757 [SWE1] by ubiquitination.
- Moror_6757 [SWE1] inhibits the complex of Moror_10554 [CDC28] + Moror_10597 [CLB2]/Moror_12154 [CLB2] by phosphorylation.
- Moror_13136 [PRMT5] inhibits Moror_6757 [SWE1] by phosphorylation.
- The complex of Moror_10140 [APC1] group + Moror_3029 [CDH1]/Moror_2681 [CDH1] inhibits Moror_10597 [CLB2]/Moror_12154 [CLB2] by ubiquitination.
- The complex of Moror_12661 [DBF2] + Moror_17486 [MOB1]/Moror_3999 [MOB1]/Moror_4000 [MOB1] activates Moror_1455 [CDC14] by phosphorylation.
- Moror_1455 [CDC14] activates Moror_3029 [CDH1]/Moror_2681 [CDH1] by dephosphorylation.

Genes
- Moror_10554: cdc2 cyclin-dependent kinase [K04563; EC 2.7.11.22]
- Moror_7011: transcription factor [K06648]
- Moror_1457: transcription factor [K06647]
- Moror_17736: cell division control protein 6-like protein [K02213]
- Moror_3416: origin recognition complex subunit 1 [K02603]
- Moror_14214: origin recognition complex subunit 3-like [K02605]
- Moror_7372: origin recognition complex subunit 4 [K02606]
- Moror_6274: origin recognition complex subunit 5 [K02607]
- Moror_6382: dna replication licensing factor cdc19 (cell division control protein 19) [K02540; EC 5.6.2.3]
- Moror_12706: dna replication licensing factor mcm3 [K02541; EC 5.6.2.3]
- Moror_14213: cell division control protein 54 [K02212; EC 5.6.2.3]
- Moror_258: dna replication licensing factor mcm5 [K02209; EC 5.6.2.3]
- Moror_13875: dna replication licensing factor mcm6 [K02542; EC 5.6.2.3]
- Moror_4887: dna replication licensing factor [K02210; EC 5.6.2.3]
- Moror_12791: dbf4 -dependent protein kinase hsk1 [K02214; EC 2.7.11.1]
- Moror_9019: g1 s regulator [K02309]
- Moror_9110: cell division control protein 45 [K06628]
- Moror_12500: mads box transcription factor mcm1 [K12412]
- Moror_6850: hypothetical protein [K12411]
- Moror_16192: mitogen-activated protein kinase [K04371; EC 2.7.11.24]
- Moror_7769: cmgc mapk protein kinase [K04371; EC 2.7.11.24]
- Moror_10140: anaphase promoting complex subunit 1 [K03348]
- Moror_3369: anaphase-promoting complex subunit 2 [K03349]
- Moror_6499: 20s cyclosome subunit (nuc2 cdc27) [K03350]
- Moror_13255: anaphase-promoting complex component cut20 apc4 [K03351]
- Moror_415: imaginal discs arrested [K03352]
- Moror_2861: cell division control protein 16 [K03353]
- Moror_6331: cell division control protein 23 [K03355]
- Moror_1227: anaphase-promoting complex [K03357]
- Moror_14822: anaphase-promoting complex subunit apc11 [K03358]
- Moror_3047: wd repeat-containing protein slp1 [K03363]
- Moror_14552: cell division control protein [K03363]
- Moror_856: scf complex subunit skp1 [K03094]
- Moror_5545: sulfur metabolism regulator [K03094]
- Moror_13936: hypothetical protein [K03347]
- Moror_7592: ring-box protein 1 [K03868; EC 2.3.2.32]
- Moror_8076: scf e3 ubiquitin ligase complex f-box protein grra [K03360]
- Moror_8087: scf e3 ubiquitin ligase complex f-box protein grra [K03360]
- Moror_2750: cell division control protein [K03361]
- Moror_2754: wd repeat containing protein pop1 [K03361]
- Moror_16363: f-box and wd repeat-containing protein [K03361]
- Moror_8832: cyclin [K06656]
- Moror_13180: hypothetical protein [K06655; EC 2.7.11.22]
- Moror_1417: cyclin-dependent protein kinase inhibitor [K06653]
- Moror_24: homeobox transcription factor [K02646]
- Moror_13980: checkpoint protein kinase [K08866; EC 2.7.12.1]
- Moror_11975: mitotic spindle checkpoint protein mad1 [K06679]
- Moror_17177: dna-binding horma domain-containing protein [K02537]
- Moror_14348: bub protein kinase [K02178; EC 2.7.11.1]
- Moror_5746: mitotic checkpoint protein [K02180]
- Moror_7190: hypothetical protein [K02307]
- Moror_10767: camk camkl chk1 protein kinase [K02216; EC 2.7.11.1]
- Moror_3206: cysteine-type endopeptidase [K02365; EC 3.4.22.49]
- Moror_7039: protein phosphatase 2a regulatory b subunit [K04354]
- Moror_14287: serine threonine-protein phosphatase pp2a catalytic subunit [K04382; EC 3.1.3.16]
- Moror_13248: protein phosphatase pp2a regulatory subunit a [K03456]
- Moror_16349: bub2 protein [K02179]
- Moror_10134: gtp binding protein [K06682]
- Moror_12661: agc ndr protein kinase [K06684; EC 2.7.11.-]
- Moror_17486: mps one binder kinase activator-like 1a [K06685]
- Moror_3999: maintenance of ploidy protein mob2 [K06685]
- Moror_4000: maintenance of ploidy protein mob2 [K06685]
- Moror_1455: phosphoprotein phosphatase [K06639; EC 3.1.3.16, 3.1.3.48]
- Moror_3029: meiosis-specific apc c activator protein ama1 [K03364]
- Moror_2681: meiosis-specific apc c activator protein ama1 [K03364]
- Moror_10597: g2 mitotic-specific cyclin cdc13 [K23469]
- Moror_12154: g2 mitotic-specific cyclin cdc13 [K23469]
- Moror_6497: m-phase inducer phosphatase 3 [K02555; EC 3.1.3.48]
- Moror_8373: cyclin-dependent kinase regulatory subunit [K02219]
- Moror_6757: other wee protein kinase [K03114; EC 2.7.11.1]
- Moror_11831: sulfur metabolite repression control protein [K10259]
- Moror_6619: cmgc dyrk dyrk2 protein kinase [K18669; EC 2.7.12.1]
- Moror_13136: shk1 kinase-binding protein 1 [K02516; EC 2.1.1.320]
- Moror_1297: cell cycle checkpoint protein rad1 [K02830; EC 3.1.11.2]
- Moror_2500: hypothetical protein [K06662]
- Moror_1425: hypothetical protein [K11272]
- Moror_13082: likely protein kinase [K02831; EC 2.7.11.-]
- Moror_7356: dna-binding protein rfx2 isoform 4 [K09173]
- Moror_374: transcriptional corepressor [K06665]
- Moror_16550: general transcriptional repressor [K06666]
- Moror_9374: cohesin complex subunit psm1 [K06636]
- Moror_14847: chromosome segregation protein [K06669]
- Moror_6897: rad21 protein [K06670]
- Moror_14183: mitotic cohesin complex [K06671]
- Moror_2890: proline-rich protein rad9 [K06672]
- Moror_8678: nuclear condensin complex protein [K06674]
- Moror_1361: nuclear condensin complex subunit smc4 [K06675]
- Moror_17408: condensin complex component cnd2 [K06676]
- Moror_3198: chromosome condensation complex protein [K06677]
- Moror_12656: chromosome condensation complex protein [K06678]
- Moror_3203: condensin subunit cnd3 [K06678]
- Moror_7703: condensin subunit cnd3 [K06678]

Compounds on the reference map, across all species
Orthophosphate; 3',5'-Cyclic AMP

Related pathways
- Ubiquitin mediated proteolysis
